Quorum sensing - Geodermatophilus obscurus
KEGG pathway gob02024
Organism: Geodermatophilus obscurus (Prokaryotes > Bacteria > Actinomycetota > Geodermatophilus)
Genes are placed on KEGG's reference pathway by orthology. The organism may not use every step.
Class: Cellular Processes > Cellular community - prokaryotes

Quorum sensing (QS) is a regulatory system that allows bacteria to share information about cell density and adjust gene expression accordingly. All QS bacteria produce and release chemical signal molecules called autoinducers (AIs) that increase in concentration as a function of cell density. The most commonly studied AIs belong to one of the following three categories: acylated homoserine lactones, also referred to as AI-1, used by Gram-negative bacteria; peptide signals, used by Gram-positive bacteria; and AI-2, used by both Gram-negative and Gram-positive bacteria. QS can be divided into at least 4 steps: production of AIs by the bacterial cell; release of AIs, either actively or passively, into the surrounding environment; recognition of AIs by specific receptors; and leading to changes in gene regulation once they exceed a threshold concentration. The processes controlled by QS include virulence, competence, conjugation, antibiotic production, motility, sporulation, and biofilm formation.

[Genes]
- Gobs_3220: anthranilate synthase component I [K01657; EC 4.1.3.27]
- Gobs_2102: phospho-2-dehydro-3-deoxyheptonate aldolase [K01626; EC 2.5.1.54]
- Gobs_3318: phospho-2-dehydro-3-deoxyheptonate aldolase [K01626; EC 2.5.1.54]
- Gobs_1135: phenazine biosynthesis protein PhzF family [K06998; EC 5.3.3.17]
- Gobs_2318: amino acid permease-associated region [K20265]
- Gobs_3619: Antibiotic biosynthesis monooxygenase [K11530; EC 5.3.1.32]
- Gobs_1651: Extracellular ligand-binding receptor [K01999]
- Gobs_3207: ABC-type branched-chain amino acid transport systems periplasmic component-like protein [K01999]
- Gobs_1652: inner-membrane translocator [K01997]
- Gobs_3203: inner-membrane translocator [K01997]
- Gobs_3831: inner-membrane translocator [K01997]
- Gobs_1653: ABC transporter related protein [K01995, K01998]
- Gobs_3204: inner-membrane translocator [K01998]
- Gobs_3830: inner-membrane translocator [K01998]
- Gobs_3205: ABC transporter related protein [K01995]
- Gobs_3832: ABC transporter related protein [K01995]
- Gobs_1654: ABC transporter related protein [K01996]
- Gobs_3206: ABC transporter related protein [K01996]
- Gobs_3833: ABC transporter related protein [K01996]
- Gobs_1821: AMP-dependent synthetase and ligase [K01897; EC 6.2.1.3]
- Gobs_3330: AMP-dependent synthetase and ligase [K01897; EC 6.2.1.3]
- Gobs_4160: AMP-dependent synthetase and ligase [K01897; EC 6.2.1.3]
- Gobs_4583: AMP-dependent synthetase and ligase [K01897; EC 6.2.1.3]
- Gobs_0517: transcriptional regulator, Crp/Fnr family [K10914]
- Gobs_3113: riboflavin biosynthesis protein RibD [K11752; EC 3.5.4.26, 1.1.1.193]
- Gobs_1079: extracellular solute-binding protein family 5 [K15580]
- Gobs_1080: binding-protein-dependent transport systems inner membrane component [K15581]
- Gobs_1081: binding-protein-dependent transport systems inner membrane component [K15582]
- Gobs_1082: oligopeptide/dipeptide ABC transporter, ATPase subunit [K15583]
- Gobs_1083: oligopeptide/dipeptide ABC transporter, ATPase subunit [K10823]
- Gobs_0310: extracellular solute-binding protein family 5 [K02035]
- Gobs_0480: extracellular solute-binding protein family 5 [K02035]
- Gobs_1630: ABC-type dipeptide transport system periplasmic component-like protein [K02035]
- Gobs_2049: extracellular solute-binding protein family 5 [K02035]
- Gobs_0311: binding-protein-dependent transport systems inner membrane component [K02033]
- Gobs_0481: binding-protein-dependent transport systems inner membrane component [K02033]
- Gobs_0312: binding-protein-dependent transport systems inner membrane component [K02034]
- Gobs_0482: binding-protein-dependent transport systems inner membrane component [K02034]
- Gobs_0313: oligopeptide/dipeptide ABC transporter, ATPase subunit [K02031]
- Gobs_0483: oligopeptide/dipeptide ABC transporter, ATPase subunit [K02031]
- Gobs_0314: oligopeptide/dipeptide ABC transporter, ATPase subunit [K02032]
- Gobs_0484: oligopeptide/dipeptide ABC transporter, ATPase subunit [K02032]
- Gobs_5093: membrane protein insertase, YidC/Oxa1 family [K03217]
- Gobs_4526: preprotein translocase, SecE subunit [K03073]
- Gobs_2050: preprotein translocase, SecG subunit [K03075]
- Gobs_4487: preprotein translocase, SecY subunit [K03076]
- Gobs_3175: preprotein translocase, YajC subunit [K03210]
- Gobs_4277: preprotein translocase, SecA subunit [K03070; EC 7.4.2.8]
- Gobs_4020: signal recognition particle-docking protein FtsY [K03110]
- Gobs_4011: signal recognition particle protein [K03106; EC 3.6.5.4]
- Gobs_2496: peptidase S8 and S53 subtilisin kexin sedolisin [K20486; EC 3.4.21.-]

[Compounds on the reference map, across all species]
Oxygen; Orthophosphate; Sulfate; Succinate semialdehyde; 4-Aminobutanoate; L-Noradrenaline; L-Adrenaline; L-Fucose; N-Butyryl-L-homoserine lactone; N-(3-Oxooctanoyl)homoserine lactone; N-Heptanoylhomoserine lactone; N-(3-Hydroxy-7-cis-tetradecenoyl)homoserine lactone; 2-Heptyl-3-hydroxy-quinolone; AI-2; 3',5'-Cyclic diGMP; CAI-1; N-Acyl-L-homoserine lactone; cis-11-Methyl-2-dodecenoic acid; 2-Heptyl-4(1H)-quinolone; N-(4-Coumaroyl)-L-homoserine lactone; (4S)-4-Hydroxy-5-phosphooxypentane-2,3-dione; N-(3-Hydroxybutanoyl)-L-homoserine lactone; N-Hexanoyl-L-homoserine lactone; N-(3-Oxohexanoyl)-L-homoserine lactone; N-Octanoyl-L-homoserine lactone; N-3-Hydroxyoctanoyl-L-homoserine lactone; N-3-Oxo-dodecanoyl-L-homoserine lactone; cis-2-Dodecenoic acid; AIP-1; CSP; CSP; Blp; SHP2; SHP3; cCF10; iCF10; cAD1; iAD1; ComX pheromone; PhrA pentapeptide; PhrC pentapeptide; PhrE pentapeptide; PhrF pentapeptide; PhrG pentapeptide; PhrH pentapeptide; PhrK pentapeptide; NprX peptide; PapR peptide; AIP-2; AIP-3; AIP-4; AgrD peptide; AgrD1 peptide; GBAP; R-THMF

[Related pathways]
- Phenazine biosynthesis; Flagellar assembly
